Organism: Homo sapiens

Components:
1. HYKK (Hydroxylysine kinase, UniProt A2RU49)
2. ZNF292 (Zinc finger protein 292, UniProt O60281)
3. GYPA (Glycophorin-A, UniProt P02724)
4. EVA1A (Protein eva-1 homolog A, UniProt Q9H8M9)

hu.MAP: huMAP3_07545.1
Evidence: machine learning method evidence used in automatic assertion (ECO:0008004)

Complex: Predicted complex EVA1A-GYPA-HYKK-ZNF292
Complex Portal accession: CPX-15866